Pathway: Glycerophospholipid metabolism - Burkholderia lata
KEGG pathway bur00564
Organism: Burkholderia lata (Prokaryotes > Bacteria > Betaproteobacteria > Burkholderia)
Derived from the reference map by orthology, which does not show that the pathway is active here.
Class: Metabolism > Lipid metabolism

[Phosphatidylcholine (PC) biosynthesis, PE => PC (module M00091, complete in this genome)]
1. Phosphatidylethanolamine => Phosphatidyl-N-methylethanolamine. S-Adenosyl-L-methionine + Phosphatidylethanolamine <=> S-Adenosyl-L-homocysteine + Phosphatidyl-N-methylethanolamine (R02056, EC 2.1.1.17). Catalysed by phosphatidylethanolamine/phosphatidyl-N-methylethanolamine N-methyltransferase: Bcep18194_A4878, Bcep18194_B2854.
2. Phosphatidyl-N-methylethanolamine => Phosphatidyl-N-dimethylethanolamine. S-Adenosyl-L-methionine + Phosphatidyl-N-methylethanolamine <=> S-Adenosyl-L-homocysteine + Phosphatidyl-N-dimethylethanolamine (R03424, EC 2.1.1.71). Catalysed by phosphatidylethanolamine/phosphatidyl-N-methylethanolamine N-methyltransferase: Bcep18194_A4878, Bcep18194_B2854.
3. Phosphatidyl-N-dimethylethanolamine => Phosphatidylcholine. S-Adenosyl-L-methionine + Phosphatidyl-N-dimethylethanolamine <=> S-Adenosyl-L-homocysteine + Phosphatidylcholine (R01320, EC 2.1.1.71). Catalysed by phosphatidylethanolamine/phosphatidyl-N-methylethanolamine N-methyltransferase: Bcep18194_A4878, Bcep18194_B2854.

[Phosphatidylethanolamine (PE) biosynthesis, PA => PS => PE (module M00093, complete in this genome)]
1. Phosphatidate => CDP-diacylglycerol. CTP + Phosphatidate <=> Diphosphate + CDP-diacylglycerol (R01799, EC 2.7.7.41). Catalysed by phosphatidate cytidylyltransferase: Bcep18194_A4517, Bcep18194_A5324.
2. CDP-diacylglycerol => Phosphatidylserine. CDP-diacylglycerol + L-Serine <=> CMP + Phosphatidylserine (R01800, EC 2.7.8.8). Catalysed by CDP-diacylglycerol---serine O-phosphatidyltransferase: Bcep18194_A5588.
3. Phosphatidylserine => Phosphatidylethanolamine. Phosphatidylserine <=> Phosphatidylethanolamine + CO2 (R02055, EC 4.1.1.65). Catalysed by phosphatidylserine decarboxylase: Bcep18194_A5589.

[Further reactions]
* 1,2-Diacyl-sn-glycerol => Phosphatidate. ATP + 1,2-Diacyl-sn-glycerol <=> ADP + Phosphatidate (R02240, EC 2.7.1.107). Catalysed by diacylglycerol kinase (ATP): Bcep18194_A5599.
* Phosphatidylcholine => Choline phosphate + 1,2-Diacyl-sn-glycerol. Phosphatidylcholine + H2O <=> 1,2-Diacyl-sn-glycerol + Choline phosphate (R01312, EC 3.1.4.3). Catalysed by phospholipase C: Bcep18194_C7529, Bcep18194_B1454, Bcep18194_B2801, Bcep18194_B1674, Bcep18194_B0428, Bcep18194_A6306, Bcep18194_A6500, Bcep18194_B0123, Bcep18194_B0302, Bcep18194_A4278.
* sn-Glycero-3-phosphocholine => sn-Glycerol 3-phosphate + Choline. sn-Glycero-3-phosphocholine + H2O <=> Choline + sn-Glycerol 3-phosphate (R01030, EC 3.1.4.46). Catalysed by glycerophosphoryl diester phosphodiesterase: Bcep18194_B1750, Bcep18194_A3496.
* sn-Glycerol 3-phosphate <=> Glycerone phosphate. sn-Glycerol 3-phosphate + NAD+ <=> Glycerone phosphate + NADH + H+ (R00842, EC 1.1.1.94). Catalysed by glycerol-3-phosphate dehydrogenase (NAD(P)+): Bcep18194_A6182.
* 1-Acyl-sn-glycerol 3-phosphate => Phosphatidate. Phosphatidate + CoA <=> 1-Acyl-sn-glycerol 3-phosphate + Acyl-CoA (R02241, EC 2.3.1.51). Catalysed by 1-acyl-sn-glycerol-3-phosphate acyltransferase: Bcep18194_A6031, Bcep18194_A3967.
* sn-Glycerol 3-phosphate <=> Glycerone phosphate. sn-Glycerol 3-phosphate + NADP+ <=> Glycerone phosphate + NADPH + H+ (R00844, EC 1.1.1.94). Catalysed by glycerol-3-phosphate dehydrogenase (NAD(P)+): Bcep18194_A6182.
* sn-Glycerol 3-phosphate <=> Glycerone phosphate. sn-Glycerol 3-phosphate + FAD <=> Glycerone phosphate + FADH2 (R00848, EC 1.1.5.3). Catalysed by glycerol-3-phosphate dehydrogenase: Bcep18194_A6005, Bcep18194_B2081; glycerol-3-phosphate dehydrogenase subunit C: Bcep18194_B2280.
* sn-Glycerol 3-phosphate => CDP-glycerol. CTP + sn-Glycerol 3-phosphate <=> Diphosphate + CDP-glycerol (R00856, EC 2.7.7.39). Catalysed by glycerol-3-phosphate cytidylyltransferase: Bcep18194_A4935.
* sn-Glycerol 3-phosphate => 1-Acyl-sn-glycerol 3-phosphate. Acyl phosphate + sn-Glycerol 3-phosphate <=> 1-Acyl-sn-glycerol 3-phosphate + Orthophosphate (R12241, EC 2.3.1.275). Catalysed by acyl phosphate:glycerol-3-phosphate acyltransferase: Bcep18194_A5888.
* Phosphatidylethanolamine => Ethanolamine phosphate + 1,2-Diacyl-sn-glycerol. Phosphatidylethanolamine + H2O <=> 1,2-Diacyl-sn-glycerol + Ethanolamine phosphate (R02052, EC 3.1.4.3). Catalysed by phospholipase C: Bcep18194_C7529, Bcep18194_B1454, Bcep18194_B2801, Bcep18194_B1674, Bcep18194_B0428, Bcep18194_A6306, Bcep18194_A6500, Bcep18194_B0123, Bcep18194_B0302, Bcep18194_A4278.
* Ethanolamine <=> Acetaldehyde. Ethanolamine <=> Acetaldehyde + Ammonia (R00749, EC 4.3.1.7). Catalysed by ethanolamine ammonia-lyase large subunit: Bcep18194_A3309; ethanolamine ammonia-lyase small subunit: Bcep18194_A3310.
* sn-Glycero-3-phosphoethanolamine => Ethanolamine + sn-Glycerol 3-phosphate. sn-Glycero-3-phosphoethanolamine + H2O <=> Ethanolamine + sn-Glycerol 3-phosphate (R01470, EC 3.1.4.46). Catalysed by glycerophosphoryl diester phosphodiesterase: Bcep18194_B1750, Bcep18194_A3496.
* CDP-diacylglycerol => Phosphatidylglycerophosphate. CDP-diacylglycerol + sn-Glycerol 3-phosphate <=> CMP + Phosphatidylglycerophosphate (R01801, EC 2.7.8.5). Catalysed by CDP-diacylglycerol---glycerol-3-phosphate 3-phosphatidyltransferase: Bcep18194_A4519.
* Phosphatidylglycerophosphate => Phosphatidylglycerol. Phosphatidylglycerophosphate + H2O <=> Phosphatidylglycerol + Orthophosphate (R02029, EC 3.1.3.27). Catalysed by phosphatidylglycerophosphatase A: Bcep18194_A3711; phosphatidylglycerophosphatase C: Bcep18194_A5502.
* Phosphatidylglycerol => 1,2-Diacyl-sn-glycerol + 1,2-Diacyl-sn-glycerol. Phosphatidylglycerol + H2O <=> 1,2-Diacyl-sn-glycerol + sn-Glycerol 3-phosphate (R02027, EC 3.1.4.3). Catalysed by phospholipase C: Bcep18194_C7529, Bcep18194_B1454, Bcep18194_B2801, Bcep18194_B1674, Bcep18194_B0428, Bcep18194_A6306, Bcep18194_A6500, Bcep18194_B0123, Bcep18194_B0302, Bcep18194_A4278.
* CDP-diacylglycerol + Phosphatidylglycerol => Cardiolipin. Phosphatidylglycerol + CDP-diacylglycerol <=> Cardiolipin + CMP (R02030, EC 2.7.8.41). Catalysed by cardiolipin synthase (CMP-forming): Bcep18194_A4256.
* Phosphatidylglycerol => Cardiolipin. 2 Phosphatidylglycerol <=> Cardiolipin + Glycerol (R07390, EC 2.7.8.-). Catalysed by cardiolipin synthase A/B: Bcep18194_A5343, Bcep18194_A6050.
* Phosphatidylglycerol => Cardiolipin. Phosphatidylglycerol + Phosphatidylethanolamine <=> Cardiolipin + Ethanolamine (R11062, EC 2.7.8.-). Catalysed by cardiolipin synthase C: Bcep18194_B2203, Bcep18194_A6079.

[Modules complete in this genome]
* Phosphatidylcholine (PC) biosynthesis, PE => PC (M00091)
* Phosphatidylethanolamine (PE) biosynthesis, PA => PS => PE (M00093)
